Organism: Pseudothermotoga lettingae TMO. Proteins placed by automatic annotation (unreviewed entries).

Member: UDP-glucose--hexose-1-phosphate uridylyltransferase (EC 2.7.7.12). Genes: Tlet_1103 (A8F684)
  alpha-D-galactose 1-phosphate + UDP-alpha-D-glucose = alpha-D-glucose 1-phosphate + UDP-alpha-D-galactose [RHEA:13989]
Other members. Genes: Tlet_1398 (A8F721)

Pathway: galactose metabolism (carbohydrate metabolism) in Pseudothermotoga lettingae TMO.
